A KEGG organism pathway
Organism: Sander lucioperca (pikeperch) (Eukaryotes > Animals > Fishes > other Teleostei)
Derived from the reference map by orthology, which does not show that the pathway is active here.

Reaction sequence 1:
1) 3-Phospho-D-glycerate <=> 3-Phosphonooxypyruvate. 3-Phospho-D-glycerate + NAD+ <=> 3-Phosphonooxypyruvate + NADH + H+ (R01513, EC 1.1.1.95). Catalysed by D-3-phosphoglycerate dehydrogenase / 2-oxoglutarate reductase: phgdh (116048770).
2) 3-Phosphonooxypyruvate <=> O-Phospho-L-serine. O-Phospho-L-serine + 2-Oxoglutarate <=> 3-Phosphonooxypyruvate + L-Glutamate (R04173, EC 2.6.1.52). Catalysed by phosphoserine aminotransferase: psat1 (116054267).
3) O-Phospho-L-serine => L-Serine. O-Phospho-L-serine + H2O <=> L-Serine + Orthophosphate (R00582, EC 3.1.3.3). Catalysed by phosphoserine phosphatase: psph (116047995).

Reaction sequence 2:
1) Choline => Betaine aldehyde. Choline + Acceptor <=> Betaine aldehyde + Reduced acceptor (R01025, EC 1.1.99.1). Catalysed by choline dehydrogenase: chdh (116040627).
2) Betaine aldehyde => Betaine. Betaine aldehyde + NAD+ + H2O <=> Betaine + NADH + 2 H+ (R02565, EC 1.2.1.8). Catalysed by aldehyde dehydrogenase family 7 member A1: aldh7a1 (116055256). Alternatively: Betaine aldehyde + NADP+ + H2O <=> Betaine + NADPH + 2 H+ (R02566, EC 1.2.1.8). Catalysed by aldehyde dehydrogenase family 7 member A1: aldh7a1.

Reaction sequence 3:
1) Glycine + Lipoylprotein <=> [Protein]-S8-aminomethyldihydrolipoyllysine + CO2 (R03425, EC 1.4.4.2). Catalysed by glycine cleavage system P protein (glycine dehydrogenase): gldc (116053988).
2) [Protein]-S8-aminomethyldihydrolipoyllysine + Tetrahydrofolate <=> Dihydrolipoylprotein + 5,10-Methylenetetrahydrofolate + Ammonia (R04125, EC 2.1.2.10). Catalysed by glycine cleavage system T protein (aminomethyltransferase): amt (116040842).
3) Dihydrolipoylprotein => Lipoylprotein. Dihydrolipoylprotein + NAD+ <=> Lipoylprotein + NADH + H+ (R03815, EC 1.8.1.4). Catalysed by dihydrolipoyl dehydrogenase: dldh (116036328).
4) From the substrate of step 2: Glycine + Tetrahydrofolate => Ammonia + 5,10-Methylenetetrahydrofolate. Glycine + Tetrahydrofolate + NAD+ <=> 5,10-Methylenetetrahydrofolate + Ammonia + CO2 + NADH + H+ (R01221, EC 1.4.1.27). Catalysed by glycine cleavage system P protein (glycine dehydrogenase): gldc; dihydrolipoyl dehydrogenase: dldh; glycine cleavage system T protein (aminomethyltransferase): amt; glycine cleavage system H protein: gcshb (116034003), 116045713.

Reaction sequence 4:
1) Betaine => N,N-Dimethylglycine. Betaine + L-Homocysteine <=> N,N-Dimethylglycine + L-Methionine (R02821, EC 2.1.1.5). Catalysed by betaine-homocysteine S-methyltransferase: 116054167, 116054168, 116056791, bhmt (116062994).
2) N,N-Dimethylglycine => Sarcosine. N,N-Dimethylglycine + Tetrahydrofolate + Electron-transferring flavoprotein <=> Sarcosine + 5,10-Methylenetetrahydrofolate + Reduced electron-transferring flavoprotein (R01565, EC 1.5.8.4). Catalysed by dimethylglycine dehydrogenase: dmgdh (116062809).
3) Sarcosine => Glycine. Sarcosine + Tetrahydrofolate + Electron-transferring flavoprotein <=> Glycine + 5,10-Methylenetetrahydrofolate + Reduced electron-transferring flavoprotein (R00611, EC 1.5.8.3). Catalysed by sarcosine dehydrogenase: sardh (116034954).

Reaction sequence 5:
1) L-Serine + L-Homocysteine => L-Cystathionine. L-Serine + L-Homocysteine <=> L-Cystathionine + H2O (R01290, EC 4.2.1.22). Catalysed by cystathionine beta-synthase: 116044613, cbsb (116059043).
2) L-Cystathionine <=> L-Cysteine. L-Cystathionine + H2O <=> L-Cysteine + Ammonia + 2-Oxobutanoate (R01001, EC 4.4.1.1). Catalysed by cystathionine gamma-lyase: cth (116055346).

Reaction sequence 6:
1) L-Arginine => Guanidinoacetate. L-Arginine + Glycine <=> L-Ornithine + Guanidinoacetate (R00565, EC 2.1.4.1). Catalysed by glycine amidinotransferase: gatm (116054650), 116055480.
2) Guanidinoacetate => Creatine. S-Adenosyl-L-methionine + Guanidinoacetate <=> S-Adenosyl-L-homocysteine + Creatine (R01883, EC 2.1.1.2). Catalysed by guanidinoacetate N-methyltransferase: gamt (116053066).
3) Creatine => Phosphocreatine. ATP + Creatine <=> ADP + Phosphocreatine (R01881, EC 2.7.3.2). Catalysed by creatine kinase: ckba (116036774), ckmt1 (116046799), ckmt2a (116051007), 116054376, ckbb (116061191); creatine kinase M-type: zgc:172076 (116050953), ckmb (116053212), ckma (116058112).
4) Phosphocreatine => Creatinine. Phosphocreatine <=> Creatinine + Orthophosphate (R07420). Non-enzymatic.

Reaction sequence 7 (genes listed for only part of it):
1) Betaine => N,N-Dimethylglycine. Reaction R13016. No gene is listed for this step.
2) N,N-Dimethylglycine => Sarcosine. Reaction R01565 (dmgdh), as in step 2 of reaction sequence 4.
3) Sarcosine => Glycine. Sarcosine + H2O + Oxygen <=> Glycine + Formaldehyde + Hydrogen peroxide (R00610, EC 1.5.3.1). Catalysed by sarcosine oxidase / L-pipecolate oxidase: pipox (116041160).
4) Glycine <=> L-Serine. 5,10-Methylenetetrahydrofolate + Glycine + H2O <=> Tetrahydrofolate + L-Serine (R00945, EC 2.1.2.1). Catalysed by glycine hydroxymethyltransferase: 116040773, shmt2 (116051378), shmt1 (116065269).
5) L-Serine => Pyruvate. L-Serine <=> Pyruvate + Ammonia (R00220, EC 4.3.1.17, 4.3.1.19). Catalysed by threonine dehydratase: 116039427; L-serine/L-threonine ammonia-lyase: sdsl (116042531), 116054482.

Further reactions:
* L-Threonine <=> Glycine. L-Threonine <=> Glycine + Acetaldehyde (R00751, EC 4.1.2.48). Catalysed by threonine aldolase: tha1 (116061532).
* Glycine => Glyoxylate. Glycine + H2O + Oxygen <=> Glyoxylate + Ammonia + Hydrogen peroxide (R00366, EC 1.4.3.3). Catalysed by D-amino-acid oxidase: 116056739.
* Glycine <=> Sarcosine. S-Adenosyl-L-methionine + Glycine <=> S-Adenosyl-L-homocysteine + Sarcosine (R00367, EC 2.1.1.20). Catalysed by glycine N-methyltransferase: gnmt (116042433).
* Glycine <=> L-2-Amino-3-oxobutanoic acid. Acetyl-CoA + Glycine <=> CoA + L-2-Amino-3-oxobutanoic acid (R00371, EC 2.3.1.29). Catalysed by glycine C-acetyltransferase: gcat (116065459).
* Aminoacetone => Methylglyoxal. Aminoacetone + H2O + Oxygen <=> Methylglyoxal + Ammonia + Hydrogen peroxide (R02529, EC 1.4.3.21, 1.4.3.4). Catalysed by monoamine oxidase: si:ch211-127i16.2 (116034803), maoa (116050658); primary-amine oxidase: aoc2 (116062805).
* Glycine <=> Glyoxylate. Glycine + 2-Oxoglutarate <=> Glyoxylate + L-Glutamate (R00372, EC 2.6.1.44). Catalysed by alanine-glyoxylate transaminase / (R)-3-amino-2-methylpropionate-pyruvate transaminase: agxt2 (116062799); alanine-glyoxylate transaminase / serine-glyoxylate transaminase / serine-pyruvate transaminase: agxtb (116046104), agxta (116063288).
* Glycine => 5-Aminolevulinate. Succinyl-CoA + Glycine <=> 5-Aminolevulinate + CoA + CO2 (R00830, EC 2.3.1.37). Catalysed by 5-aminolevulinate synthase: alas2 (116040731), alas1 (116051347), 116062215.
* Glycine <=> L-Allothreonine. L-Allothreonine <=> Glycine + Acetaldehyde (R06171, EC 4.1.2.48). Catalysed by threonine aldolase: tha1.
* L-Threonine => 2-Oxobutanoate. L-Threonine <=> 2-Oxobutanoate + Ammonia (R00996, EC 4.3.1.19). Catalysed by threonine dehydratase: 116039427; L-serine/L-threonine ammonia-lyase: sdsl, 116054482.
* L-Threonine => L-2-Amino-3-oxobutanoic acid. L-Threonine + NAD+ <=> L-2-Amino-3-oxobutanoic acid + NADH + H+ (R01465, EC 1.1.1.103). Catalysed by threonine 3-dehydrogenase: tdh2 (116042526), 116044747, tdh (116065996).
* L-Serine <=> Hydroxypyruvate. L-Serine + Pyruvate <=> Hydroxypyruvate + L-Alanine (R00585, EC 2.6.1.51). Catalysed by alanine-glyoxylate transaminase / serine-glyoxylate transaminase / serine-pyruvate transaminase: agxtb, agxta.
* L-Serine <=> Glycine. L-Serine + Glyoxylate <=> Hydroxypyruvate + Glycine (R00588, EC 2.6.1.45). Catalysed by alanine-glyoxylate transaminase / serine-glyoxylate transaminase / serine-pyruvate transaminase: agxtb, agxta.
* D-Serine <=> Pyruvate. D-Serine <=> Pyruvate + Ammonia (R00221, EC 4.3.1.18). Catalysed by D-serine ammonia-lyase: zgc:162816 (116055105).
* L-Serine => L-Cysteine. L-Serine + Hydrogen sulfide <=> L-Cysteine + H2O (R00891, EC 4.2.1.22). Catalysed by cystathionine beta-synthase: 116044613, cbsb.
* D-Glycerate <=> Hydroxypyruvate. D-Glycerate + NAD+ <=> Hydroxypyruvate + NADH + H+ (R01388, EC 1.1.1.81). Catalysed by glyoxylate/hydroxypyruvate reductase: grhprb (116040490), grhpra (116064385).
* D-Glycerate <=> Hydroxypyruvate. D-Glycerate + NADP+ <=> Hydroxypyruvate + NADPH + H+ (R01392, EC 1.1.1.79, 1.1.1.81). Catalysed by glyoxylate/hydroxypyruvate reductase: grhprb, grhpra.
* D-Glycerate => 2-Phospho-D-glycerate. D-Glycerate + ATP <=> 2-Phospho-D-glycerate + ADP (R08572, EC 2.7.1.165). Catalysed by glycerate 2-kinase: glyctk (116051286).
* 2-Phospho-D-glycerate <=> 3-Phospho-D-glycerate (R01518, EC 5.4.2.11). Catalysed by 2,3-bisphosphoglycerate-dependent phosphoglycerate mutase: pgam1b (116042937), pgam2 (116048910), 116054035; bisphosphoglycerate/phosphoglycerate mutase: bpgm (116038699).

Compounds on the reference map, across all species:
CO2; Ammonia; Pyruvate; Glycine; Glyoxylate; L-Aspartate; L-Serine; L-Tryptophan; L-Cysteine; Tetrahydrofolate; 2-Oxobutanoate; Choline; 5,10-Methylenetetrahydrofolate; Hydroxypyruvate; L-Threonine; 3-Phospho-D-glycerate; Sarcosine; D-Glycerate; L-Homoserine; Creatine; 5-Aminolevulinate; L-Aspartate 4-semialdehyde; Methylglyoxal; Betaine aldehyde; Guanidinoacetate; 2-Phospho-D-glycerate; Betaine; D-Serine; 1,3-Diaminopropane; O-Phospho-L-serine; N,N-Dimethylglycine; O-Phospho-L-homoserine; [Protein]-S8-aminomethyldihydrolipoyllysine; Aminoacetone; Lipoylprotein; L-Cystathionine; Phosphatidylserine; Dihydrolipoylprotein; 4-Phospho-L-aspartate; (R)-1-Aminopropan-2-ol; 3-Phosphonooxypyruvate; L-2,4-Diaminobutanoate; L-2-Amino-3-oxobutanoic acid; L-Allothreonine; Ectoine; N(gamma)-Acetyldiaminobutyrate; 5-Hydroxyectoine; N(alpha)-Acetyl-L-2,4-diaminobutyrate

The pathway described above: Glycine, serine and threonine metabolism - Sander lucioperca (pikeperch)
KEGG pathway sluc00260
Class: Metabolism > Amino acid metabolism

Serine is derived from 3-phospho-D-glycerate, an intermediate of glycolysis, and glycine is derived from serine. Threonine is an essential amino acid, which animals cannot synthesize. In bacteria and plants, threonine is derived from aspartate.

Modules complete in this genome:
* Serine biosynthesis, glycerate-3P => serine (M00020)
* Cysteine biosynthesis, homocysteine + serine => cysteine (M00338)
* Creatine pathway (M00047)
* Betaine biosynthesis, choline => betaine (M00555)
* Glycine cleavage system (M00621)
* Betaine metabolism, animals, betaine => glycine (M00974)

Related pathways:
* Glycolysis / Gluconeogenesis; Citrate cycle (TCA cycle); Purine metabolism; Alanine, aspartate and glutamate metabolism; Cysteine and methionine metabolism; Valine, leucine and isoleucine biosynthesis; Arginine and proline metabolism; D-Amino acid metabolism; Glycerophospholipid metabolism; Sphingolipid metabolism; Pyruvate metabolism; Glyoxylate and dicarboxylate metabolism; Propanoate metabolism; Porphyrin metabolism; Sulfur metabolism
